UDP-alpha-D-glucuronate biosynthesis in Aquiflexum balticum DSM 16537

Class: Nucleotide-sugar biosynthesis. Proteins placed by automatic annotation (unreviewed entries).

Sub-pathway: UDP-alpha-D-glucuronate from UDP-alpha-D-glucose
Step 1 of 1: UDP-glucose 6-dehydrogenase (EC 1.1.1.22). Genes: SAMN00777080_3242 (A0A1W2H7J6)
  UDP-alpha-D-glucose + 2 NAD(+) + H2O = UDP-alpha-D-glucuronate + 2 NADH + 3 H(+) [RHEA:23596]
